Arginine and proline metabolism - Oceanobacillus iheyensis
KEGG pathway oih00330
Organism: Oceanobacillus iheyensis (Prokaryotes > Bacteria > Bacilli > Oceanobacillus)
Derived from the reference map by orthology, which does not show that the pathway is active here.
Class: Metabolism > Amino acid metabolism

## Proline metabolism (module M00972, complete in this genome)
1. L-Ornithine <=> L-Glutamate 5-semialdehyde. L-Ornithine + 2-Oxoglutarate <=> L-Glutamate 5-semialdehyde + L-Glutamate (R00667, EC 2.6.1.13). Catalysed by ornithine--oxo-acid transaminase: rocD (OB2287).
2. L-Glutamate 5-semialdehyde <=> (S)-1-Pyrroline-5-carboxylate. L-Glutamate 5-semialdehyde <=> (S)-1-Pyrroline-5-carboxylate + H2O (R03314). Non-enzymatic.
3. (S)-1-Pyrroline-5-carboxylate <=> L-Proline. L-Proline + NAD+ <=> (S)-1-Pyrroline-5-carboxylate + NADH + H+ (R01248, EC 1.5.1.2). Catalysed by pyrroline-5-carboxylate reductase: OB0013. Alternatively: L-Proline + NADP+ <=> (S)-1-Pyrroline-5-carboxylate + NADPH + H+ (R01251, EC 1.5.1.2). Catalysed by pyrroline-5-carboxylate reductase: OB0013.
4. L-Proline => (S)-1-Pyrroline-5-carboxylate. L-Proline + Quinone <=> (S)-1-Pyrroline-5-carboxylate + Hydroquinone (R01253, EC 1.5.5.2). Catalysed by proline dehydrogenase: OB1350.

## Proline biosynthesis, glutamate => proline (module M00015, complete in this genome)
1. L-Glutamate => L-Glutamyl 5-phosphate. ATP + L-Glutamate <=> ADP + L-Glutamyl 5-phosphate (R00239, EC 2.7.2.11). Catalysed by glutamate 5-kinase: proB (OB1052).
2. L-Glutamyl 5-phosphate => L-Glutamate 5-semialdehyde. L-Glutamate 5-semialdehyde + Orthophosphate + NADP+ <=> L-Glutamyl 5-phosphate + NADPH + H+ (R03313, EC 1.2.1.41). Catalysed by glutamate-5-semialdehyde dehydrogenase: proA (OB1053).
3. L-Glutamate 5-semialdehyde <=> (S)-1-Pyrroline-5-carboxylate. L-Glutamate 5-semialdehyde <=> (S)-1-Pyrroline-5-carboxylate + H2O (R03314). Non-enzymatic.
4. (S)-1-Pyrroline-5-carboxylate <=> L-Proline. Reaction R01251 (OB0013), as in step 3 of module M00972.

## GABA biosynthesis, eukaryotes, putrescine => GABA (module M00135, complete in this genome)
1. Putrescine => N-Acetylputrescine. Reaction R01156. No gene is listed for this step.
2. N-Acetylputrescine => N4-Acetylaminobutanal. N-Acetylputrescine + H2O + Oxygen <=> N4-Acetylaminobutanal + Ammonia + Hydrogen peroxide (R04025, EC 1.4.3.4). Catalysed by monoamine oxidase: OB1296.
3. N4-Acetylaminobutanal => 4-Acetamidobutanoate. N4-Acetylaminobutanal + NAD+ + H2O <=> 4-Acetamidobutanoate + NADH + H+ (R05050, EC 1.2.1.3). Catalysed by aldehyde dehydrogenase (NAD+): OB0222, OB0484, OB1857.
4. 4-Acetamidobutanoate => 4-Aminobutanoate. Reaction R01987. No gene is listed for this step.

## Polyamine biosynthesis, arginine => agmatine => putrescine => spermidine (module M00133, partly present)
1. L-Arginine => Agmatine. Reaction R00566. No gene is listed for this step.
2. Agmatine => Putrescine. Reaction R01157. No gene is listed for this step.
3. New starting compound: S-Adenosyl-L-methionine => S-Adenosylmethioninamine. S-Adenosyl-L-methionine + H+ <=> S-Adenosylmethioninamine + CO2 (R00178, EC 4.1.1.50). Catalysed by S-adenosylmethionine decarboxylase: OB0938.
4. S-Adenosylmethioninamine + Putrescine => Spermidine. S-Adenosylmethioninamine + Putrescine <=> 5'-Methylthioadenosine + Spermidine (R01920, EC 2.5.1.16). Catalysed by spermidine synthase: OB0943.

## Further reactions
- L-Glutamate 5-semialdehyde => L-Glutamate. L-Glutamate 5-semialdehyde + NADP+ + H2O <=> L-Glutamate + NADPH + H+ (R13148, EC 1.2.1.88). Catalysed by 1-pyrroline-5-carboxylate dehydrogenase: rocA (OB1349).
- N(omega)-Hydroxyarginine => Nitric oxide. 2 N(omega)-Hydroxyarginine + Reduced flavodoxin + 2 Oxygen <=> 2 L-Citrulline + 2 Nitric oxide + Oxidized flavodoxin + 2 H2O (R11713, EC 1.14.14.47). Catalysed by nitric-oxide synthase, bacterial: OB2691.
- 4-Guanidinobutanamide => 4-Guanidinobutanoate. 4-Guanidinobutanamide + H2O <=> 4-Guanidinobutanoate + Ammonia (R03180, EC 3.5.1.4). Catalysed by amidase: OB0711.
- L-Arginine => N(omega)-Hydroxyarginine. 2 L-Arginine + 2 Reduced flavodoxin + 2 Oxygen <=> 2 N(omega)-Hydroxyarginine + 2 Oxidized flavodoxin + 2 H2O (R11712, EC 1.14.14.47). Catalysed by nitric-oxide synthase, bacterial: OB2691.
- 4-Aminobutyraldehyde => 4-Aminobutanoate. 4-Aminobutyraldehyde + NADP+ + H2O <=> 4-Aminobutanoate + NADPH + H+ (R01986, EC 1.2.1.3). Catalysed by aldehyde dehydrogenase (NAD+): OB0222, OB0484, OB1857.
- 4-Aminobutyraldehyde => 4-Aminobutanoate. 4-Aminobutyraldehyde + NAD+ + H2O <=> 4-Aminobutanoate + NADH + H+ (R02549, EC 1.2.1.3). Catalysed by aldehyde dehydrogenase (NAD+): OB0222, OB0484, OB1857.
- Putrescine => N-Acetylputrescine. Acetyl-CoA + Putrescine <=> CoA + N-Acetylputrescine (R01154, EC 2.3.1.57). Catalysed by diamine N-acetyltransferase: OB1723.
- L-Glutamate 5-semialdehyde => L-Glutamate. L-Glutamate 5-semialdehyde + NAD+ + H2O <=> L-Glutamate + NADH + H+ (R00245, EC 1.2.1.88). Catalysed by 1-pyrroline-5-carboxylate dehydrogenase: rocA.
- (S)-1-Pyrroline-5-carboxylate => L-Glutamate. (S)-1-Pyrroline-5-carboxylate + NAD+ + 2 H2O <=> L-Glutamate + NADH + H+ (R00707, EC 1.2.1.88). Catalysed by 1-pyrroline-5-carboxylate dehydrogenase: rocA.
- L-1-Pyrroline-3-hydroxy-5-carboxylate => Hydroxyproline. Hydroxyproline + NAD+ <=> L-1-Pyrroline-3-hydroxy-5-carboxylate + NADH + H+ (R03291, EC 1.5.1.2). Catalysed by pyrroline-5-carboxylate reductase: OB0013.
- L-1-Pyrroline-3-hydroxy-5-carboxylate => Hydroxyproline. Hydroxyproline + NADP+ <=> L-1-Pyrroline-3-hydroxy-5-carboxylate + NADPH + H+ (R03293, EC 1.5.1.2). Catalysed by pyrroline-5-carboxylate reductase: OB0013.
- L-4-Hydroxyglutamate semialdehyde => L-erythro-4-Hydroxyglutamate. L-erythro-4-Hydroxyglutamate + NADH + H+ <=> L-4-Hydroxyglutamate semialdehyde + NAD+ + H2O (R05051, EC 1.2.1.88). Catalysed by 1-pyrroline-5-carboxylate dehydrogenase: rocA.
- L-erythro-4-Hydroxyglutamate => (4R)-4-Hydroxy-2-oxoglutarate. L-erythro-4-Hydroxyglutamate + 2-Oxoglutarate <=> (4R)-4-Hydroxy-2-oxoglutarate + L-Glutamate (R05052, EC 2.6.1.1). Catalysed by aspartate aminotransferase: aspB (OB1760).
- L-erythro-4-Hydroxyglutamate => (4R)-4-Hydroxy-2-oxoglutarate. D-Aspartate + (4R)-4-Hydroxy-2-oxoglutarate <=> Oxaloacetate + L-erythro-4-Hydroxyglutamate (R05053, EC 2.6.1.21). Catalysed by D-alanine transaminase: daaA (OB1083).
- L-1-Pyrroline-3-hydroxy-5-carboxylate => L-erythro-4-Hydroxyglutamate. L-1-Pyrroline-3-hydroxy-5-carboxylate + NAD+ + 2 H2O <=> L-erythro-4-Hydroxyglutamate + NADH + H+ (R04444, EC 1.2.1.88). Catalysed by 1-pyrroline-5-carboxylate dehydrogenase: rocA.
- L-1-Pyrroline-3-hydroxy-5-carboxylate => L-erythro-4-Hydroxyglutamate. L-1-Pyrroline-3-hydroxy-5-carboxylate + NADP+ + 2 H2O <=> L-erythro-4-Hydroxyglutamate + NADPH + H+ (R04445, EC 1.2.1.88). Catalysed by 1-pyrroline-5-carboxylate dehydrogenase: rocA.
- Peptide => L-Proline. Peptide + H2O <=> L-Proline + Peptide (R00135, EC 3.4.11.5). Catalysed by proline iminopeptidase: OB1045, OB1264.

## Modules complete in this genome
- GABA biosynthesis, eukaryotes, putrescine => GABA (M00135)
- Proline biosynthesis, glutamate => proline (M00015)
- Proline degradation, proline => glutamate (M00970)
- Proline metabolism (M00972)
